Polypeptide chain elongation in Rhodovulum imhoffii

Class: Protein biosynthesis. Proteins placed by automatic annotation (unreviewed entries).

Other members. Genes: efp (C8N32_11177, A0A2T5BR30)
